Gut microbiome atlas model msp_0673: Vitamin B6 metabolism
Organism: unclassified Clostridiales 4 (metagenomic species pangenome msp_0673)
5 reactions.
The model file names no subsystems; reactions are grouped by the subsystem or pathway that their identifiers have in BiGG, VMH, KEGG or MetaCyc, so a group may be only a fragment of its pathway.

reaction | equation | compartment | EC | gene rule | PMID
rxn00124: ATP:pyridoxal 5'-phosphotransferase | ATP + Pyridoxal → ADP + Pyridoxal phosphate | cytosol | 2.7.1.35 | - | -
rxn01396: ATP:pyridoxal 5'-phosphotransferase | ATP + Pyridoxol → ADP + Pyridoxine phosphate | cytosol | 2.7.1.35 | - | -
rxn01807: ATP:pyridoxal 5'-phosphotransferase | ATP + PM → ADP + Pyridoxamine phosphate | cytosol | 2.7.1.35 | - | -
rxn03445: O-Phospho-4-hydroxy-L-threonine:2-oxoglutarate aminotransferase | 2-Oxoglutarate + 4-(Phosphonooxy)-threonine ⇌ L-Glutamate + 2-Oxo-3-hydroxy-4-phosphobutanoate | cytosol | 2.6.1.52 | - | -
rxn03446: O-Phospho-4-hydroxy-L-threonine phospho-lyase (adding water) | H2O + 4-(Phosphonooxy)-threonine → Phosphate + H+ + 4-Hydroxy-L-threonine | cytosol | 4.2.3.1 | - | -